A KEGG organism pathway
Organism: Candidatus Rhabdochlamydia oedothoracis (Prokaryotes > Bacteria > Chlamydiota > Rhabdochlamydia)
Projected from a reference pathway through KEGG orthologs, so not all of it need apply to this organism.

Reaction sequence 1 (genes listed for only part of it):
1. D-Glyceraldehyde 3-phosphate + Pyruvate <=> 1-Deoxy-D-xylulose 5-phosphate. Pyruvate + D-Glyceraldehyde 3-phosphate <=> 1-Deoxy-D-xylulose 5-phosphate + CO2 (R05636, EC 2.2.1.7). Catalysed by 1-deoxy-D-xylulose-5-phosphate synthase: RHABOEDO_001034.
2. 1-Deoxy-D-xylulose 5-phosphate => 2-C-Methyl-D-erythritol 4-phosphate. 2-C-Methyl-D-erythritol 4-phosphate + NADP+ <=> 1-Deoxy-D-xylulose 5-phosphate + NADPH + H+ (R05688, EC 1.1.1.267). Catalysed by 1-deoxy-D-xylulose-5-phosphate reductoisomerase: RHABOEDO_001464.
3. 2-C-Methyl-D-erythritol 4-phosphate => 4-(Cytidine 5'-diphospho)-2-C-methyl-D-erythritol. 2-C-Methyl-D-erythritol 4-phosphate + CTP <=> 4-(Cytidine 5'-diphospho)-2-C-methyl-D-erythritol + Diphosphate (R05633, EC 2.7.7.60). Catalysed by 2-C-methyl-D-erythritol 4-phosphate cytidylyltransferase: RHABOEDO_000558.
4. 4-(Cytidine 5'-diphospho)-2-C-methyl-D-erythritol => 2-Phospho-4-(cytidine 5'-diphospho)-2-C-methyl-D-erythritol. 4-(Cytidine 5'-diphospho)-2-C-methyl-D-erythritol + ATP <=> 2-Phospho-4-(cytidine 5'-diphospho)-2-C-methyl-D-erythritol + ADP (R05634, EC 2.7.1.148). Catalysed by 4-diphosphocytidyl-2-C-methyl-D-erythritol kinase: RHABOEDO_000631.
5. 2-Phospho-4-(cytidine 5'-diphospho)-2-C-methyl-D-erythritol => 2-C-Methyl-D-erythritol 2,4-cyclodiphosphate. 2-Phospho-4-(cytidine 5'-diphospho)-2-C-methyl-D-erythritol <=> 2-C-Methyl-D-erythritol 2,4-cyclodiphosphate + CMP (R05637, EC 4.6.1.12). Catalysed by 2-C-methyl-D-erythritol 2,4-cyclodiphosphate synthase: RHABOEDO_000359.
6. 2-C-Methyl-D-erythritol 2,4-cyclodiphosphate => 1-Hydroxy-2-methyl-2-butenyl 4-diphosphate. 2-C-Methyl-D-erythritol 2,4-cyclodiphosphate + 2 Reduced ferredoxin <=> 1-Hydroxy-2-methyl-2-butenyl 4-diphosphate + H2O + 2 Oxidized ferredoxin (R08689, EC 1.17.7.1). Catalysed by (E)-4-hydroxy-3-methylbut-2-enyl-diphosphate synthase: RHABOEDO_001701. Alternatively: 1-Hydroxy-2-methyl-2-butenyl 4-diphosphate + H2O + Oxidized flavodoxin <=> 2-C-Methyl-D-erythritol 2,4-cyclodiphosphate + Reduced flavodoxin (R10859, EC 1.17.7.3). Catalysed by (E)-4-hydroxy-3-methylbut-2-enyl-diphosphate synthase: RHABOEDO_001701.
7. 1-Hydroxy-2-methyl-2-butenyl 4-diphosphate => Isopentenyl diphosphate. 1-Hydroxy-2-methyl-2-butenyl 4-diphosphate + 2 Reduced ferredoxin + 2 H+ <=> Isopentenyl diphosphate + 2 Oxidized ferredoxin + H2O (R05884, EC 1.17.7.4). Catalysed by 4-hydroxy-3-methylbut-2-en-1-yl diphosphate reductase: RHABOEDO_001178.
8. Isopentenyl diphosphate <=> Dimethylallyl diphosphate. Reaction R01123. No gene is listed for this step.

Reaction sequence 2:
1. Dimethylallyl diphosphate + Isopentenyl diphosphate => Geranyl diphosphate. Dimethylallyl diphosphate + Isopentenyl diphosphate <=> Diphosphate + Geranyl diphosphate (R01658, EC 2.5.1.1). Catalysed by geranylgeranyl diphosphate synthase, type II: RHABOEDO_000139, RHABOEDO_001087.
2. Geranyl diphosphate + Isopentenyl diphosphate => trans,trans-Farnesyl diphosphate. Geranyl diphosphate + Isopentenyl diphosphate <=> Diphosphate + trans,trans-Farnesyl diphosphate (R02003, EC 2.5.1.10). Catalysed by geranylgeranyl diphosphate synthase, type II: RHABOEDO_000139, RHABOEDO_001087.
3. trans,trans-Farnesyl diphosphate + Isopentenyl diphosphate => Geranylgeranyl diphosphate. trans,trans-Farnesyl diphosphate + Isopentenyl diphosphate <=> Diphosphate + Geranylgeranyl diphosphate (R02061, EC 2.5.1.29). Catalysed by geranylgeranyl diphosphate synthase, type II: RHABOEDO_000139, RHABOEDO_001087.

Further reactions:
- 1-Hydroxy-2-methyl-2-butenyl 4-diphosphate => Dimethylallyl diphosphate. Dimethylallyl diphosphate + 2 Oxidized ferredoxin + H2O <=> 1-Hydroxy-2-methyl-2-butenyl 4-diphosphate + 2 Reduced ferredoxin + 2 H+ (R08210, EC 1.17.7.4). Catalysed by 4-hydroxy-3-methylbut-2-en-1-yl diphosphate reductase: RHABOEDO_001178.
- trans,trans-Farnesyl diphosphate => di-trans,poly-cis-Undecaprenyl diphosphate. trans,trans-Farnesyl diphosphate + 8 Isopentenyl diphosphate <=> di-trans,poly-cis-Undecaprenyl diphosphate + 8 Diphosphate (R06447, EC 2.5.1.31). Catalysed by undecaprenyl diphosphate synthase: RHABOEDO_000380.

Compounds on the reference map, across all species:
Pyruvate; Acetyl-CoA; D-Glyceraldehyde 3-phosphate; Isopentenyl diphosphate; Dimethylallyl diphosphate; Acetoacetyl-CoA; Geranyl diphosphate; Geranylgeranyl diphosphate; (S)-3-Hydroxy-3-methylglutaryl-CoA; (R)-Mevalonate; trans,trans-Farnesyl diphosphate; (R)-5-Phosphomevalonate; (2E,6E)-Farnesol; (R)-5-Diphosphomevalonate; all-trans-Hexaprenyl diphosphate; cis-1,4-Polyisoprene; 2-trans,6-trans-Farnesal; all-trans-Nonaprenyl diphosphate; all-trans-Octaprenyl diphosphate; all-trans-Heptaprenyl diphosphate; Protein C-terminal S-farnesyl-L-cysteine; di-trans,poly-cis-Undecaprenyl diphosphate; Protein C-terminal S-farnesyl-L-cysteine methyl ester; Phytyl diphosphate; ditrans,polycis-Polyprenyl diphosphate; Polyprenol; 2-C-Methyl-D-erythritol 4-phosphate; 4-(Cytidine 5'-diphospho)-2-C-methyl-D-erythritol; 2-Phospho-4-(cytidine 5'-diphospho)-2-C-methyl-D-erythritol; 1-Deoxy-D-xylulose 5-phosphate; 2-C-Methyl-D-erythritol 2,4-cyclodiphosphate; 1-Hydroxy-2-methyl-2-butenyl 4-diphosphate; Isoprene; 2-cis,6-trans-Farnesyl diphosphate; all-trans-Decaprenyl diphosphate; trans,octacis-Decaprenyl diphosphate; Farnesylcysteine; 2-cis,6-cis-Farnesyl diphosphate; tritrans,heptacis-Undecaprenyl diphosphate; trans,polycis-Polyprenyl diphosphate; S-Farnesyl protein; trans,trans-Farnesyl phosphate; Isopentenyl phosphate; (R)-Mevalonate 3-phosphate; (R)-Mevalonate 3,5-bisphosphate; trans-Anhydromevalonate 5-phosphate

This pathway is Terpenoid backbone biosynthesis - Candidatus Rhabdochlamydia oedothoracis.
KEGG pathway rhaw00900
Class: Metabolism > Metabolism of terpenoids and polyketides

Terpenoids, also known as isoprenoids, are a large class of natural products consisting of isoprene (C5) units. There are two biosynthetic pathways, the mevalonate pathway and the non-mevalonate pathway or the MEP/DOXP pathway, for the terpenoid building blocks: isopentenyl diphosphate (IPP) and dimethylallyl diphosphate (DMAPP). The action of prenyltransferases then generates higher-order building blocks: geranyl diphosphate (GPP), farsenyl diphosphate (FPP), and geranylgeranyl diphosphate (GGPP), which are the precursors of monoterpenoids (C10), sesquiterpenoids (C15), and diterpenoids (C20), respectively. Condensation of these building blocks gives rise to the precursors of sterols (C30) and carotenoids (C40). The MEP/DOXP pathway is absent in higher animals and fungi, but in green plants the MEP/DOXP and mevalonate pathways co-exist in separate cellular compartments. The MEP/DOXP pathway, operating in the plastids, is responsible for the formation of essential oil monoterpenes and linalyl acetate, some sesquiterpenes, diterpenes, and carotenoids and phytol. The mevalonate pathway, operating in the cytosol, gives rise to triterpenes, sterols, and most sesquiterpenes.

Related pathways:
- Glycolysis / Gluconeogenesis; Ubiquinone and other terpenoid-quinone biosynthesis; Cysteine and methionine metabolism
